Organism: Lolium perenne
Source: MapMan bin assignment (PLAZA 5.0)

Subunit alpha (2):
V3.Lp_chr2_0G1482, V3.Lp_chr5_0G15798

Subunit beta (3):
V3.Lp_chr2_0G16338, V3.Lp_chr6_0G108, V3.Lp_chr7_0.1G276

MapMan bin: Photosynthesis > calvin cycle > ribulose-1,5-bisphosphat carboxylase/oxygenase (RuBisCo) activity > RuBisCo assembly > CPN60 chaperonin heterodimer
Identifier: 1.2.1.2.1
Parent bin: Photosynthesis > calvin cycle > ribulose-1,5-bisphosphat carboxylase/oxygenase (RuBisCo) activity > RuBisCo assembly
Child terms with annotated genes: Photosynthesis > calvin cycle > ribulose-1,5-bisphosphat carboxylase/oxygenase (RuBisCo) activity > RuBisCo assembly > CPN60 chaperonin heterodimer > subunit alpha (2); Photosynthesis > calvin cycle > ribulose-1,5-bisphosphat carboxylase/oxygenase (RuBisCo) activity > RuBisCo assembly > CPN60 chaperonin heterodimer > subunit beta (3)
